Organism: Agromyces kandeliae. Proteins placed by automatic annotation (unreviewed entries).

Other members. Genes: rfbD (GJR97_04130, A0A6L5QYS0)

Pathway: dTDP-L-rhamnose biosynthesis (carbohydrate biosynthesis) in Agromyces kandeliae.
